One subsystem of Path2Models BMID000000140980, a genome-scale metabolic model of Erwinia carotovora subsp. atroseptica (strain SCRI 1043 / ATCC BAA-672): 13 reactions and 16 genes.
The model assigns no subsystems; reactions are grouped by the KEGG pathway of their KEGG reaction, so a group may be only a fragment of its pathway. Arrows are two-way because the pipeline did not curate directions.

reaction | equation | compartment | EC | gene rule | PMID
(S)-3-Hydroxybutanoyl-CoA hydro-lyase | H2O + crotonoyl-CoA(4-) <=> (S)-3-hydroxybutanoyl-CoA(4-) | intracellular | 4.2.1.-, 4.2.1.116, 4.2.1.17, 4.2.1.55 | ECA0208 or ECA3078 | -
(S)-3-Hydroxybutanoyl-CoA:NADP+ oxidoreductase | H(+) + acetoacetyl-CoA(4-) + NADPH <=> (S)-3-hydroxybutanoyl-CoA(4-) + NADP(+) | intracellular | 1.1.1.157, 1.1.1.35 | ECA0208 or ECA3078 | -
Acetyl-CoA:acetyl-CoA C-acetyltransferase | CoA + acetoacetyl-CoA(4-) <=> 2 acetyl-CoA(4-) | intracellular | 2.3.1.16, 2.3.1.9 | ECA1282 | -
R05586 | CoA + 3-oxopimeloyl-CoA(5-) <=> acetyl-CoA(4-) + glutaryl-CoA(5-) | intracellular | 2.3.1.- | ECA0954 | -
Succinyl-CoA:acetyl-CoA C-acyltransferase | CoA + 3-oxoadipyl-CoA(5-) <=> acetyl-CoA(4-) + succinyl-CoA(5-) | intracellular | 2.3.1.-, 2.3.1.16, 2.3.1.174 | ECA0207 or ECA3079 | -
acetaldehyde:NAD+ oxidoreductase (CoA-acetylating) | H(+) + NADH(2-) + acetyl-CoA(4-) <=> CoA + acetaldehyde + NAD(+) | intracellular | 1.2.1.10 | ECA1428 or ECA2326 or MetaCyc_GJNB_1496_MONOMER or MetaCyc_GJNB_1468_MONOMER | -
4-hydroxy-2-oxopentanoate pyruvate-lyase (acetaldehyde-forming) | pyruvate + acetaldehyde <=> 4-hydroxy-2-oxopentanoate | intracellular | 4.1.3.39 | ECA1429 or MetaCyc_GJNB_1469_MONOMER | -
R02601 | H2O + 2-Hydroxy-2,4-pentadienoate <=> 4-hydroxy-2-oxopentanoate | intracellular | 4.2.1.-, 4.2.1.80 | - | -
2-Carboxy-2,5-dihydro-5-oxofuran-2-acetate lyase (decyclizing) | H(+) + 3-carboxy-cis,cis-muconate(3-) <=> 2-(carboxylatomethyl)-5-oxo-2,5-dihydro-2-furoate(2-) | intracellular | 5.5.1.2 | ECA2842 or MetaCyc_GJNB_2886_MONOMER | -
4-Carboxymuconolactone carboxy-lyase | H(+) + 2-(carboxylatomethyl)-5-oxo-2,5-dihydro-2-furoate(2-) <=> CO(2) + 5-oxo-4,5-dihydro-2-furylacetate | intracellular | 4.1.1.44 | - | -
4-carboxymethylbut-3-en-4-olide enol-lactonohydrolase | H2O + 5-oxo-4,5-dihydro-2-furylacetate <=> H(+) + 3-oxoadipate | intracellular | 3.1.1.24 | - | -
Protocatechuate:oxygen 3,4-oxidoreductase (decyclizing) | 2 H(+) + 3-carboxy-cis,cis-muconate(3-) <=> 3,4-dihydroxybenzoate + dioxygen | intracellular | 1.13.11.3 | - | -
R03966 | (3E)-2-oxohex-3-enedioate <=> (3E)-2-oxohex-3-enedioate | intracellular | 5.3.2.-, 5.3.2.6 | ECA0844 or ECA2245 | -

Subsystem: Benzoate degradation